MapMan bin: Cell cycle organisation > mitosis and meiosis > metaphase to anaphase transition > Anaphase-Promoting Complex/Cyclosome (APC/C)-dependent ubiquitination > E2 ubiquitin-conjugating protein
Species: Solanum tuberosum
Database: MapMan bin assignment (PLAZA 5.0)
Identifier: 13.3.3.1.2
Parent bin: Cell cycle organisation > mitosis and meiosis > metaphase to anaphase transition > Anaphase-Promoting Complex/Cyclosome (APC/C)-dependent ubiquitination

Genes assigned to this bin (1):
- LOC102580029 (ubiquitin-conjugating enzyme E2 20-like)
